Target: Ap2m1
Organism: Mus musculus (translated from human by orthology)
Evidence: text mining, prediction, high-throughput screens or automatic expansion of pathway diagrams; not curated as such by hand
Identifier: P84091
Protein name: AP-2 complex subunit mu

Text-mined or predicted regulation:
1. Transcription factors without a cited paper, each regulates transcription of Ap2m1: Ctcf, Gata2, Max, Tal1 [ENCODE-distal]; Egr1, Six5 [ENCODE-proximal]; Hnf4a, Stat1, Tfap2c [PAZAR, DoRothEA confidence D]; Spi1 [ENCODE-distal, PAZAR, DoRothEA confidence D]; Thap11 [ReMap, DoRothEA confidence D]